# RNA biosynthesis > transcriptional regulation (part 1 of 2)

Organism: Panicum hallii
Source: MapMan bin assignment (PLAZA 5.0)

RNA biosynthesis > transcriptional regulation > C2C2 transcription factor superfamily (88):
Pahal.1G020500, Pahal.1G034500, Pahal.1G058500, Pahal.1G089600, Pahal.1G297900, Pahal.1G302500, Pahal.1G326300, Pahal.1G327500, Pahal.1G327700, Pahal.1G344900, Pahal.1G365900, Pahal.1G376800, Pahal.1G378600, Pahal.1G391500, Pahal.1G438300, Pahal.2G031700, Pahal.2G302600, Pahal.2G341500, Pahal.2G384700, Pahal.2G419100, Pahal.2G486700, Pahal.2G492000, Pahal.3G000500, Pahal.3G043100, Pahal.3G058000,
Pahal.3G083200, Pahal.3G092800, Pahal.3G124400, Pahal.3G168600, Pahal.3G177100, Pahal.3G209600, Pahal.3G221200, Pahal.3G261701, Pahal.3G468100, Pahal.3G480500, Pahal.3G502700, Pahal.3G504400, Pahal.4G016600, Pahal.4G027000, Pahal.4G104700, Pahal.4G179700, Pahal.4G221100, Pahal.4G281100, Pahal.4G324500, Pahal.5G000700, Pahal.5G078700, Pahal.5G152700, Pahal.5G162400, Pahal.5G210600, Pahal.5G217500,
Pahal.5G346000, Pahal.5G411000, Pahal.5G421900, Pahal.5G506900, Pahal.5G513601, Pahal.6G017800, Pahal.6G245600, Pahal.6G281300, Pahal.7G201800, Pahal.7G202100, Pahal.7G206100, Pahal.7G234600, Pahal.7G236200, Pahal.7G236400, Pahal.7G239600, Pahal.7G256700, Pahal.7G338900, Pahal.8G049900, Pahal.8G055200, Pahal.8G213700, Pahal.9G020800, Pahal.9G030900, Pahal.9G075701, Pahal.9G098800, Pahal.9G117600,
Pahal.9G133800, Pahal.9G149500, Pahal.9G175600, Pahal.9G193500, Pahal.9G206100, Pahal.9G229800, Pahal.9G256400, Pahal.9G387800, Pahal.9G430300, Pahal.9G513900, Pahal.9G553800, Pahal.9G589200, Pahal.9G607100

RNA biosynthesis > transcriptional regulation > transcription factor (E2F) (6):
Pahal.1G258000, Pahal.1G384900, Pahal.3G032600, Pahal.4G273300, Pahal.7G013100, Pahal.7G142700

RNA biosynthesis > transcriptional regulation > transcription factor (EIL) (6):
- Pahal.2G313400
- Pahal.7G174800
- Pahal.6G260200
- Pahal.9G482400
- Pahal.1G278400
- Pahal.2G492800

RNA biosynthesis > transcriptional regulation > transcription factor (GRAS) (63):
Pahal.3G011900 Pahal.8G266000 Pahal.8G254800 Pahal.3G127150 Pahal.5G068400 Pahal.5G053300 Pahal.1G348500 Pahal.8G266600 Pahal.5G227100 Pahal.3G236800 Pahal.8G266800 Pahal.3G273300 Pahal.2G427800 Pahal.1G337400 Pahal.1G073900 Pahal.5G094400 Pahal.7G151800 Pahal.3G225100 Pahal.4G344500 Pahal.5G021200 Pahal.9G515200 Pahal.4G356500 Pahal.8G013000 Pahal.7G164700 Pahal.7G164600
Pahal.8G025100 Pahal.2G414300 Pahal.9G108200 Pahal.2G432501 Pahal.9G260400 Pahal.7G247500 Pahal.3G090500 Pahal.9G522801 Pahal.1G273200 Pahal.8G025400 Pahal.9G029700 Pahal.8G266900 Pahal.8G266200 Pahal.4G085500 Pahal.3G471100 Pahal.3G090400 Pahal.9G171900 Pahal.8G033000 Pahal.3G038500 Pahal.9G172000 Pahal.8G025266 Pahal.9G393200 Pahal.2G444200 Pahal.8G266500 Pahal.3G170900
Pahal.9G120600 Pahal.9G570800 Pahal.9G434500 Pahal.7G264100 Pahal.3G022100 Pahal.8G266700 Pahal.2G431000 Pahal.9G417400 Pahal.3G090300 Pahal.2G400800 Pahal.3G471200 Pahal.8G183800 Pahal.8G266100

RNA biosynthesis > transcriptional regulation > transcription factor (HSF) (27):
- Pahal.4G108750
- Pahal.1G235900
- Pahal.9G090800
- Pahal.1G098300
- Pahal.9G595900
- Pahal.1G251700
- Pahal.3G203500
- Pahal.2G463900
- Pahal.5G304400
- Pahal.3G326700
- Pahal.4G108500
- Pahal.9G052200
- Pahal.5G272500
- Pahal.5G237500
- Pahal.2G045300
- Pahal.9G548200
- Pahal.4G114200
- Pahal.2G289200
- Pahal.2G288100
- Pahal.9G454200
- Pahal.9G005800
- Pahal.9G244200
- Pahal.7G257400
- Pahal.2G338800
- Pahal.5G159400
- Pahal.5G170200
- Pahal.6G293300

RNA biosynthesis > transcriptional regulation > transcription factor (MADS/AGL) (67):
- Pahal.1G003501
- Pahal.1G051500
- Pahal.1G257400
- Pahal.1G281300
- Pahal.1G348600
- Pahal.1G391900
- Pahal.1G406700
- Pahal.2G007800
- Pahal.2G020000
- Pahal.2G087900
- Pahal.2G088000
- Pahal.2G324800
- Pahal.2G441300
- Pahal.3G057200
- Pahal.3G057400
- Pahal.3G083300
- Pahal.3G111400
- Pahal.3G274500
- Pahal.3G369000
- Pahal.3G381500
- Pahal.3G439300
- Pahal.4G016900
- Pahal.4G051400
- Pahal.4G108600
- Pahal.4G116500
- Pahal.4G141300
- Pahal.4G141600
- Pahal.4G157400
- Pahal.4G232700
- Pahal.4G254500
- Pahal.4G260200
- Pahal.4G315600
- Pahal.5G038200
- Pahal.5G046200
- Pahal.5G047200
- Pahal.5G065000
- Pahal.5G067400
- Pahal.5G174700
- Pahal.5G248700
- Pahal.5G250100
- Pahal.5G344500
- Pahal.5G407100
- Pahal.5G472000
- Pahal.5G472300
- Pahal.5G484200
- Pahal.5G513400
- Pahal.6G010800
- Pahal.6G209200
- Pahal.6G209400
- Pahal.6G277600
- Pahal.6G277700
- Pahal.7G104500
- Pahal.7G162200
- Pahal.7G162400
- Pahal.7G178700
- Pahal.7G264500
- Pahal.7G290300
- Pahal.8G227600
- Pahal.8G250900
- Pahal.9G084600
- Pahal.9G084700
- Pahal.9G176200
- Pahal.9G402700
- Pahal.9G454400
- Pahal.9G553700
- Pahal.9G577500
- Pahal.9G626800

RNA biosynthesis > transcriptional regulation > transcription factor (C2H2-ZF) (113):
Pahal.2G311600, Pahal.5G097600, Pahal.2G434300, Pahal.9G419900, Pahal.5G097300, Pahal.8G020700, Pahal.9G060400, Pahal.1G248500, Pahal.5G082500, Pahal.3G018800, Pahal.2G027800, Pahal.2G437200, Pahal.2G367500, Pahal.2G027900, Pahal.4G020100, Pahal.2G432800, Pahal.9G566900, Pahal.3G375600, Pahal.5G062200, Pahal.8G268100, Pahal.3G259700, Pahal.9G537100, Pahal.9G420000, Pahal.2G134200, Pahal.2G432200,
Pahal.7G025200, Pahal.7G348400, Pahal.5G130800, Pahal.9G521800, Pahal.2G221200, Pahal.9G167300, Pahal.6G230600, Pahal.5G312700, Pahal.1G454200, Pahal.9G430100, Pahal.2G204200, Pahal.3G478500, Pahal.8G264700, Pahal.9G510900, Pahal.5G222300, Pahal.9G031900, Pahal.7G061000, Pahal.9G390700, Pahal.3G477501, Pahal.2G017700, Pahal.9G449500, Pahal.1G335500, Pahal.7G245700, Pahal.1G335400, Pahal.5G272200,
Pahal.9G243900, Pahal.7G186100, Pahal.4G000600, Pahal.1G336700, Pahal.5G074600, Pahal.7G271500, Pahal.3G044450, Pahal.3G250400, Pahal.2G028000, Pahal.7G181200, Pahal.8G042600, Pahal.9G017600, Pahal.3G379600, Pahal.6G299300, Pahal.9G449400, Pahal.2G362000, Pahal.2G426500, Pahal.5G028000, Pahal.8G122400, Pahal.9G076500, Pahal.4G287400, Pahal.8G264500, Pahal.2G001700, Pahal.4G083700, Pahal.4G040600,
Pahal.9G032100, Pahal.9G425400, Pahal.2G285100, Pahal.3G063600, Pahal.9G389600, Pahal.6G111500, Pahal.9G031800, Pahal.3G094600, Pahal.6G257300, Pahal.2G365000, Pahal.5G539400, Pahal.6G299000, Pahal.9G538800, Pahal.2G273000, Pahal.5G222000, Pahal.2G272700, Pahal.6G232400, Pahal.7G013500, Pahal.9G168100, Pahal.8G071800, Pahal.7G163300, Pahal.7G255600, Pahal.1G063000, Pahal.7G245600, Pahal.9G553000,
Pahal.1G277500, Pahal.2G361800, Pahal.2G283400, Pahal.1G343600, Pahal.4G314100, Pahal.3G500100, Pahal.6G245300, Pahal.9G419700, Pahal.6G306100, Pahal.5G508150, Pahal.1G000700, Pahal.1G418200, Pahal.5G462100

RNA biosynthesis > transcriptional regulation > transcription factor (C3H-ZF) (35):
Pahal.1G045100, Pahal.1G045200, Pahal.1G071400, Pahal.1G346500, Pahal.1G428300, Pahal.2G242700, Pahal.2G427500, Pahal.2G427600, Pahal.2G490700, Pahal.3G012800, Pahal.3G170500, Pahal.3G228100, Pahal.3G360900, Pahal.3G409800, Pahal.4G081500, Pahal.5G043500, Pahal.5G101500, Pahal.5G227500, Pahal.5G244900, Pahal.5G272400, Pahal.5G426900, Pahal.5G427000, Pahal.5G503700, Pahal.6G025700, Pahal.6G041500,
Pahal.7G006000, Pahal.7G326600, Pahal.7G328600, Pahal.8G013900, Pahal.8G157700, Pahal.9G066700, Pahal.9G131200, Pahal.9G413800, Pahal.9G479500, Pahal.9G495600

RNA biosynthesis > transcriptional regulation > transcription factor (NAC) (132):
- Pahal.1G122200
- Pahal.1G130600
- Pahal.1G130900
- Pahal.1G145100
- Pahal.1G160600
- Pahal.1G257700
- Pahal.1G266400
- Pahal.1G281100
- Pahal.1G290700
- Pahal.1G312400
- Pahal.1G326500
- Pahal.1G380500
- Pahal.1G439900
- Pahal.1G453000
- Pahal.2G013400
- Pahal.2G022100
- Pahal.2G088200
- Pahal.2G241200
- Pahal.2G261700
- Pahal.2G263200
- Pahal.2G288000
- Pahal.2G317000
- Pahal.2G318400
- Pahal.2G326500
- Pahal.2G359400
- Pahal.2G359600
- Pahal.2G413300
- Pahal.2G491200
- Pahal.2G491600
- Pahal.3G012900
- Pahal.3G013000
- Pahal.3G019600
- Pahal.3G020600
- Pahal.3G047850
- Pahal.3G144300
- Pahal.3G166100
- Pahal.3G181500
- Pahal.3G260600
- Pahal.3G273000
- Pahal.3G275000
- Pahal.3G276600
- Pahal.3G425900
- Pahal.3G469500
- Pahal.3G475700
- Pahal.3G475900
- Pahal.3G476000
- Pahal.3G476050
- Pahal.3G476400
- Pahal.3G494200
- Pahal.3G507400
- Pahal.4G007800
- Pahal.4G046400
- Pahal.4G111400
- Pahal.4G128000
- Pahal.4G183500
- Pahal.4G201800
- Pahal.4G260900
- Pahal.4G339500
- Pahal.4G357200
- Pahal.4G360500
- Pahal.5G022100
- Pahal.5G035000
- Pahal.5G063500
- Pahal.5G066700
- Pahal.5G069000
- Pahal.5G080200
- Pahal.5G114200
- Pahal.5G143500
- Pahal.5G208400
- Pahal.5G208600
- Pahal.5G212400
- Pahal.5G346900
- Pahal.5G424300
- Pahal.5G440200
- Pahal.5G441500
- Pahal.5G505200
- Pahal.5G525100
- Pahal.5G539000
- Pahal.6G003300
- Pahal.6G012100
- Pahal.6G014200
- Pahal.6G039900
- Pahal.6G063000
- Pahal.6G210600
- Pahal.6G211700
- Pahal.6G213900
- Pahal.6G261600
- Pahal.6G280700
- Pahal.6G305800
- Pahal.7G155200
- Pahal.7G163100
- Pahal.7G178200
- Pahal.7G188400
- Pahal.7G190500
- Pahal.7G214200
- Pahal.7G220000
- Pahal.7G234700
- Pahal.7G249400
- Pahal.7G293000
- Pahal.7G293200
- Pahal.7G293800
- Pahal.7G352100
- Pahal.8G014000
- Pahal.8G014100
- Pahal.8G021700
- Pahal.8G022900
- Pahal.8G024200
- Pahal.8G036800
- Pahal.8G047600
- Pahal.8G047700
- Pahal.8G053000
- Pahal.8G079100
- Pahal.8G161000
- Pahal.8G186900
- Pahal.9G027400
- Pahal.9G027700
- Pahal.9G036900
- Pahal.9G037300
- Pahal.9G037900
- Pahal.9G066500
- Pahal.9G162900
- Pahal.9G167200
- Pahal.9G221400
- Pahal.9G252300
- Pahal.9G305600
- Pahal.9G376800
- Pahal.9G405500
- Pahal.9G480600
- Pahal.9G480800
- Pahal.9G615600
- Pahal.9G623100
- Pahal.9G628900

RNA biosynthesis > transcriptional regulation > transcription factor (SBP) (19):
- Pahal.1G031400
- Pahal.1G054000
- Pahal.1G056900
- Pahal.2G313700
- Pahal.2G324600
- Pahal.2G383000
- Pahal.2G383100
- Pahal.3G283300
- Pahal.4G058300
- Pahal.5G038400
- Pahal.5G401600
- Pahal.6G260700
- Pahal.6G263750
- Pahal.6G263800
- Pahal.6G277500
- Pahal.7G244300
- Pahal.7G321300
- Pahal.8G163100
- Pahal.9G023300

RNA biosynthesis > transcriptional regulation > transcription factor (TCP) (21):
Pahal.3G219700, Pahal.5G519700, Pahal.1G457500, Pahal.5G154500, Pahal.2G026401, Pahal.9G121000, Pahal.2G260600, Pahal.7G227600, Pahal.2G336300, Pahal.3G045300, Pahal.1G320200, Pahal.6G291300, Pahal.1G379800, Pahal.7G069000, Pahal.9G061000, Pahal.5G036600, Pahal.5G149100, Pahal.6G209900, Pahal.3G499500, Pahal.4G263200, Pahal.8G046800

RNA biosynthesis > transcriptional regulation > MYB  transcription factor superfamily (212):
Pahal.1G010500, Pahal.1G031000, Pahal.1G046800, Pahal.1G053900, Pahal.1G066200, Pahal.1G081000, Pahal.1G111100, Pahal.1G111200, Pahal.1G243000, Pahal.1G263400, Pahal.1G281200, Pahal.1G309400, Pahal.1G312700, Pahal.1G325400, Pahal.1G325600, Pahal.1G343700, Pahal.1G347900, Pahal.1G351000, Pahal.1G356800, Pahal.1G358000, Pahal.1G360500, Pahal.1G365000, Pahal.1G390900, Pahal.1G401300, Pahal.1G424700,
Pahal.1G443900, Pahal.1G444100, Pahal.2G009800, Pahal.2G011600, Pahal.2G139700, Pahal.2G143200, Pahal.2G216900, Pahal.2G217000, Pahal.2G255800, Pahal.2G258400, Pahal.2G258600, Pahal.2G258800, Pahal.2G258900, Pahal.2G264000, Pahal.2G272400, Pahal.2G343900, Pahal.2G347200, Pahal.2G360700, Pahal.2G378700, Pahal.2G408700, Pahal.2G455700, Pahal.2G456300, Pahal.2G460100, Pahal.2G492100, Pahal.2G493500,
Pahal.3G014100, Pahal.3G046400, Pahal.3G046500, Pahal.3G046600, Pahal.3G052100, Pahal.3G074900, Pahal.3G075600, Pahal.3G094900, Pahal.3G095100, Pahal.3G107400, Pahal.3G112300, Pahal.3G114900, Pahal.3G115100, Pahal.3G131000, Pahal.3G145100, Pahal.3G156900, Pahal.3G167400, Pahal.3G167500, Pahal.3G176800, Pahal.3G177500, Pahal.3G188800, Pahal.3G195200, Pahal.3G232600, Pahal.3G235800, Pahal.3G252000,
Pahal.3G257500, Pahal.3G258200, Pahal.3G260700, Pahal.3G270400, Pahal.3G320400, Pahal.3G446600, Pahal.3G462700, Pahal.3G470300, Pahal.3G479400, Pahal.3G481800, Pahal.3G509700, Pahal.3G517600, Pahal.4G005200, Pahal.4G022800, Pahal.4G044300, Pahal.4G049700, Pahal.4G050100, Pahal.4G053200, Pahal.4G073600, Pahal.4G088700, Pahal.4G118800, Pahal.4G120500, Pahal.4G153800, Pahal.4G161200, Pahal.4G249100,
Pahal.4G258900, Pahal.4G279300, Pahal.4G279600, Pahal.4G288000, Pahal.4G353500, Pahal.4G356000, Pahal.5G073100, Pahal.5G080100, Pahal.5G084700, Pahal.5G086400, Pahal.5G089300, Pahal.5G095000, Pahal.5G117500, Pahal.5G177000, Pahal.5G186300, Pahal.5G191000, Pahal.5G194500, Pahal.5G202800, Pahal.5G217400, Pahal.5G231800, Pahal.5G231900, Pahal.5G232700, Pahal.5G232800, Pahal.5G240500, Pahal.5G253900,
Pahal.5G291000, Pahal.5G306100, Pahal.5G395500, Pahal.5G399100, Pahal.5G405700, Pahal.5G414100, Pahal.5G414200, Pahal.5G458800, Pahal.5G469500, Pahal.5G479400, Pahal.5G487800, Pahal.5G487900, Pahal.5G494900, Pahal.5G499100, Pahal.5G504000, Pahal.5G505700, Pahal.5G506200, Pahal.5G532600, Pahal.5G538100, Pahal.6G030900, Pahal.6G032200, Pahal.6G032300, Pahal.6G039600, Pahal.6G040800, Pahal.6G042200,
Pahal.6G092800, Pahal.6G150900, Pahal.6G155000, Pahal.6G204000, Pahal.6G205500, Pahal.6G211800, Pahal.6G212600, Pahal.6G212800, Pahal.6G214100, Pahal.6G222900, Pahal.6G243900, Pahal.6G266500, Pahal.6G295000, Pahal.6G296000, Pahal.7G049600, Pahal.7G178300, Pahal.7G185900, Pahal.7G214300, Pahal.7G216200, Pahal.7G220700, Pahal.7G232700, Pahal.7G232900, Pahal.7G243100, Pahal.7G256000, Pahal.7G266700,
Pahal.7G271800, Pahal.7G273700, Pahal.7G274700, Pahal.7G277400, Pahal.7G328400, Pahal.7G337400, Pahal.8G015000, Pahal.8G050200, Pahal.8G106000, Pahal.8G209900, Pahal.8G262700, Pahal.8G264400, Pahal.9G050300, Pahal.9G070600, Pahal.9G074700, Pahal.9G076000, Pahal.9G109900, Pahal.9G157400, Pahal.9G163100, Pahal.9G178200, Pahal.9G200800, Pahal.9G220800, Pahal.9G382600, Pahal.9G384600, Pahal.9G400400,
Pahal.9G448500, Pahal.9G451600, Pahal.9G479100, Pahal.9G481601, Pahal.9G487200, Pahal.9G493900, Pahal.9G529800, Pahal.9G536300, Pahal.9G539400, Pahal.9G609500, Pahal.9G619600, Pahal.J019700

RNA biosynthesis > transcriptional regulation > transcription factor (Trihelix) (21):
Pahal.9G501000, Pahal.7G165200, Pahal.7G196600, Pahal.1G003700, Pahal.5G210300, Pahal.9G381200, Pahal.3G104201, Pahal.9G634100, Pahal.5G180000, Pahal.1G328300, Pahal.9G501100, Pahal.9G526400, Pahal.7G236900, Pahal.6G242800, Pahal.1G273300, Pahal.1G361701, Pahal.2G364600, Pahal.7G137200, Pahal.9G188800, Pahal.3G182700, Pahal.7G279200

RNA biosynthesis > transcriptional regulation > transcription factor (TUB) (16):
- Pahal.1G060800
- Pahal.1G364200
- Pahal.2G487100
- Pahal.3G039400
- Pahal.3G182900
- Pahal.3G220700
- Pahal.3G263000
- Pahal.3G263900
- Pahal.5G077600
- Pahal.5G152000
- Pahal.5G209900
- Pahal.6G002900
- Pahal.6G063300
- Pahal.7G347300
- Pahal.8G031900
- Pahal.9G465500

RNA biosynthesis > transcriptional regulation > WRKY transcription factor activity (104):
Pahal.9G484300, Pahal.5G502800, Pahal.9G094000, Pahal.5G111400, Pahal.5G169800, Pahal.3G339500, Pahal.5G002900, Pahal.3G442600, Pahal.4G138300, Pahal.3G164300, Pahal.2G007300, Pahal.5G237000, Pahal.2G308300, Pahal.5G158200, Pahal.5G111600, Pahal.2G266200, Pahal.8G167700, Pahal.5G237800, Pahal.1G413700, Pahal.6G251400, Pahal.5G502700, Pahal.3G485500, Pahal.5G265300, Pahal.5G183100, Pahal.9G081200,
Pahal.3G239300, Pahal.3G142100, Pahal.2G232900, Pahal.5G111200, Pahal.9G005400, Pahal.3G008300, Pahal.3G330200, Pahal.1G230800, Pahal.8G009700, Pahal.3G008700, Pahal.2G232800, Pahal.1G330300, Pahal.5G499500, Pahal.9G476100, Pahal.5G215700, Pahal.1G114900, Pahal.6G118700, Pahal.9G161100, Pahal.3G239500, Pahal.3G174400, Pahal.9G422300, Pahal.8G078500, Pahal.3G486100, Pahal.3G205000, Pahal.6G272200,
Pahal.9G145800, Pahal.8G009100, Pahal.3G239700, Pahal.4G328500, Pahal.9G363900, Pahal.5G111500, Pahal.7G084000, Pahal.3G009000, Pahal.4G319600, Pahal.5G171300, Pahal.9G369400, Pahal.3G211300, Pahal.3G009100, Pahal.2G427900, Pahal.5G513000, Pahal.1G359000, Pahal.3G338800, Pahal.5G160900, Pahal.3G071300, Pahal.8G009300, Pahal.8G010100, Pahal.3G242600, Pahal.5G289000, Pahal.1G062500, Pahal.3G164000,
Pahal.2G119900, Pahal.2G096400, Pahal.9G136500, Pahal.6G180200, Pahal.3G239400, Pahal.5G111300, Pahal.3G008600, Pahal.7G239800, Pahal.3G110600, Pahal.3G177800, Pahal.6G081000, Pahal.2G266300, Pahal.5G093900, Pahal.7G186500, Pahal.4G066500, Pahal.7G275700, Pahal.5G539800, Pahal.5G107600, Pahal.2G489300, Pahal.9G366800, Pahal.9G574001, Pahal.9G049900, Pahal.5G267100, Pahal.3G179100, Pahal.5G221800,
Pahal.3G199200, Pahal.5G403400, Pahal.7G281400, Pahal.9G080200

RNA biosynthesis > transcriptional regulation > transcription factor (ARR-B) (7):
Pahal.1G062900 Pahal.1G432200 Pahal.4G082500 Pahal.4G302500 Pahal.5G052700 Pahal.9G204400 Pahal.9G548700

RNA biosynthesis > transcriptional regulation > transcription factor (AS2/LOB) (35):
Pahal.6G187300, Pahal.3G002400, Pahal.2G032100, Pahal.3G133200, Pahal.5G277100, Pahal.6G270100, Pahal.4G300700, Pahal.6G306900, Pahal.3G101400, Pahal.9G167600, Pahal.3G152500, Pahal.5G459800, Pahal.7G143000, Pahal.1G451300, Pahal.9G166200, Pahal.9G308400, Pahal.8G003000, Pahal.9G145300, Pahal.2G432400, Pahal.9G114400, Pahal.9G246300, Pahal.9G058200, Pahal.9G603500, Pahal.3G312600, Pahal.3G278100,
Pahal.9G504900, Pahal.5G108500, Pahal.2G242900, Pahal.9G532900, Pahal.5G141100, Pahal.5G488600, Pahal.5G062100, Pahal.9G418100, Pahal.3G325800, Pahal.9G603600

RNA biosynthesis > transcriptional regulation > transcription factor (ARID) (4):
- Pahal.1G370600
- Pahal.4G080500
- Pahal.7G061400
- Pahal.9G233800

RNA biosynthesis > transcriptional regulation > transcription factor (CAMTA) (7):
- Pahal.2G376500
- Pahal.2G451800
- Pahal.5G037600
- Pahal.7G124100
- Pahal.9G266600
- Pahal.9G444100
- Pahal.9G573200

RNA biosynthesis > transcriptional regulation > transcription factor (ELF3) (2):
Pahal.3G153600, Pahal.5G274800

RNA biosynthesis > transcriptional regulation > transcription factor (GeBP) (8):
- Pahal.2G270750
- Pahal.2G285900
- Pahal.2G461000
- Pahal.5G433000

Identifier: 15.5
Parent bin: RNA biosynthesis
Child terms with annotated genes: RNA biosynthesis > transcriptional regulation > C2C2 transcription factor superfamily (88); RNA biosynthesis > transcriptional regulation > transcription factor (E2F) (6); RNA biosynthesis > transcriptional regulation > transcription factor (EIL) (6); RNA biosynthesis > transcriptional regulation > transcription factor (GRAS) (63); RNA biosynthesis > transcriptional regulation > transcription factor (HSF) (27); RNA biosynthesis > transcriptional regulation > transcription factor (MADS/AGL) (67); RNA biosynthesis > transcriptional regulation > transcription factor (C2H2-ZF) (113); RNA biosynthesis > transcriptional regulation > transcription factor (C3H-ZF) (35); RNA biosynthesis > transcriptional regulation > transcription factor (NAC) (132); RNA biosynthesis > transcriptional regulation > transcription factor (SBP) (19); RNA biosynthesis > transcriptional regulation > transcription factor (TCP) (21); RNA biosynthesis > transcriptional regulation > MYB  transcription factor superfamily (212); RNA biosynthesis > transcriptional regulation > transcription factor (Trihelix) (21); RNA biosynthesis > transcriptional regulation > transcription factor (TUB) (16); RNA biosynthesis > transcriptional regulation > WRKY transcription factor activity (104); RNA biosynthesis > transcriptional regulation > transcription factor (ARR-B) (7); RNA biosynthesis > transcriptional regulation > transcription factor (AS2/LOB) (35); RNA biosynthesis > transcriptional regulation > transcription factor (ARID) (4); RNA biosynthesis > transcriptional regulation > transcription factor (CAMTA) (7); RNA biosynthesis > transcriptional regulation > transcription factor (ELF3) (2); RNA biosynthesis > transcriptional regulation > transcription factor (GeBP) (8); RNA biosynthesis > transcriptional regulation > transcription factor (PHD) (8); RNA biosynthesis > transcriptional regulation > Homeobox  transcription factor superfamily (103); RNA biosynthesis > transcriptional regulation > transcription factor (bHLH) (190); RNA biosynthesis > transcriptional regulation > transcription factor (S1Fa) (1); RNA biosynthesis > transcriptional regulation > transcription factor (BBR/BPC) (3); RNA biosynthesis > transcriptional regulation > transcription factor (BSD) (9); RNA biosynthesis > transcriptional regulation > transcription factor (VOZ) (2); RNA biosynthesis > transcriptional regulation > transcription factor (OFP) (34); RNA biosynthesis > transcriptional regulation > phosphatase-type transcription factor (DBP) (6); RNA biosynthesis > transcriptional regulation > transcription factor (BZR) (6); RNA biosynthesis > transcriptional regulation > transcription factor (LFY) (1); RNA biosynthesis > transcriptional regulation > transcription factor (LIM) (6); RNA biosynthesis > transcriptional regulation > bZIP  transcription factor superfamily (98); RNA biosynthesis > transcriptional regulation > transcription factor (HRT) (1); RNA biosynthesis > transcriptional regulation > transcription factor (PLATZ) (14); RNA biosynthesis > transcriptional regulation > transcription factor (ULT) (1); RNA biosynthesis > transcriptional regulation > transcription factor (TIFY) (14); RNA biosynthesis > transcriptional regulation > transcription factor (FRS/FRF) (89); RNA biosynthesis > transcriptional regulation > transcription factor (SRS) (6); RNA biosynthesis > transcriptional regulation > transcription factor (HUA2) (3); RNA biosynthesis > transcriptional regulation > transcription factor (DPB3) (2); RNA biosynthesis > transcriptional regulation > NF-Y transcription factor complex (30); RNA biosynthesis > transcriptional regulation > B3  transcription factor superfamily (56); RNA biosynthesis > transcriptional regulation > GRF-GIF transcription factor complex (12); RNA biosynthesis > transcriptional regulation > transcriptional repression (26); RNA biosynthesis > transcriptional regulation > transcriptional co-activator (BET/GTE) (11); RNA biosynthesis > transcriptional regulation > transcriptional co-activator (P15) (2); RNA biosynthesis > transcriptional regulation > transcriptional co-regulator (Pirin) (3); RNA biosynthesis > transcriptional regulation > NIN-like  transcription factor superfamily (11); RNA biosynthesis > transcriptional regulation > AP2/ERF  transcription factor superfamily (135); RNA biosynthesis > transcriptional regulation > AHL transcription factor superfamily (25); RNA biosynthesis > transcriptional regulation > transcription factor (TCX/CPP) (10)
